# Alanine, aspartate and glutamate metabolism - Shewanella denitrificans
KEGG pathway sdn00250
Organism: Shewanella denitrificans (Prokaryotes > Bacteria > other Gammaproteobacteria > Shewanella)
Derived from the reference map by orthology, which does not show that the pathway is active here.
Class: Metabolism > Amino acid metabolism

GABA (gamma-Aminobutyrate) shunt (module M00027, partly present):
Step 1: L-Glutamate => 4-Aminobutanoate. Reaction R00261. No gene is listed for this step.
Step 2: 4-Aminobutanoate <=> Succinate semialdehyde. 4-Aminobutanoate + 2-Oxoglutarate <=> Succinate semialdehyde + L-Glutamate (R01648, EC 2.6.1.19). Catalysed by 4-aminobutyrate aminotransferase / (S)-3-amino-2-methylpropionate transaminase / 5-aminovalerate transaminase: Sden_0910.
Step 3: Succinate semialdehyde => Succinate. Succinate semialdehyde + NAD+ + H2O <=> Succinate + NADH + H+ (R00713, EC 1.2.1.16). Catalysed by succinate-semialdehyde dehydrogenase / glutarate-semialdehyde dehydrogenase: Sden_0909. Alternatively: Succinate semialdehyde + NADP+ + H2O <=> Succinate + NADPH + H+ (R00714, EC 1.2.1.16, 1.2.1.79). Catalysed by succinate-semialdehyde dehydrogenase / glutarate-semialdehyde dehydrogenase: Sden_0909.

Further reactions:
- L-Glutamate <=> Ammonia + 2-Oxoglutarate. L-Glutamate + NAD+ + H2O <=> 2-Oxoglutarate + Ammonia + NADH + H+ (R00243, EC 1.4.1.2). Catalysed by glutamate dehydrogenase: Sden_1729.
- L-Glutamate <=> Ammonia + 2-Oxoglutarate. L-Glutamate + NADP+ + H2O <=> 2-Oxoglutarate + Ammonia + NADPH + H+ (R00248, EC 1.4.1.13). Catalysed by glutamate synthase (NADPH) large chain: Sden_2790; glutamate synthase (NADPH) small chain: Sden_2791.
- L-Glutamine + 2-Oxoglutarate => L-Glutamate. 2 L-Glutamate + NADP+ <=> L-Glutamine + 2-Oxoglutarate + NADPH + H+ (R00114, EC 1.4.1.13). Catalysed by glutamate synthase (NADPH) large chain: Sden_2790; glutamate synthase (NADPH) small chain: Sden_2791.
- L-Glutamate => L-Glutamine. ATP + L-Glutamate + Ammonia <=> ADP + Orthophosphate + L-Glutamine (R00253, EC 6.3.1.2). Catalysed by glutamine synthetase: Sden_3032, Sden_3454.
- L-Glutamine => Ammonia + L-Glutamate. L-Glutamine + H2O <=> L-Glutamate + Ammonia (R00256, EC 3.5.1.2, 6.3.5.5). Catalysed by glutaminase: Sden_2695; carbamoyl-phosphate synthase large subunit: Sden_0996; carbamoyl-phosphate synthase small subunit: Sden_0995.
- L-Glutamine => Carbamoyl phosphate. 2 ATP + L-Glutamine + HCO3- + H2O <=> 2 ADP + Orthophosphate + L-Glutamate + Carbamoyl phosphate (R00575, EC 6.3.5.5). Catalysed by carbamoyl-phosphate synthase large subunit: Sden_0996; carbamoyl-phosphate synthase small subunit: Sden_0995.
- L-Glutamine => D-Glucosamine 6-phosphate. L-Glutamine + D-Fructose 6-phosphate <=> L-Glutamate + D-Glucosamine 6-phosphate (R00768, EC 2.6.1.16). Catalysed by glutamine---fructose-6-phosphate transaminase (isomerizing): Sden_2705, Sden_3743.
- L-Glutamine => 5-Phosphoribosylamine. 5-Phosphoribosylamine + Diphosphate + L-Glutamate <=> L-Glutamine + 5-Phospho-alpha-D-ribose 1-diphosphate + H2O (R01072, EC 2.4.2.14). Catalysed by amidophosphoribosyltransferase: Sden_1490.
- (S)-1-Pyrroline-5-carboxylate <=> L-Glutamate. (S)-1-Pyrroline-5-carboxylate + NAD+ + 2 H2O <=> L-Glutamate + NADH + H+ (R00707, EC 1.2.1.88). Catalysed by RHH-type transcriptional regulator, proline utilization regulon repressor / proline dehydrogenase / delta 1-pyrroline-5-carboxylate dehydrogenase: Sden_0689.
- (S)-1-Pyrroline-5-carboxylate <=> L-Glutamate. (S)-1-Pyrroline-5-carboxylate + NADP+ + 2 H2O <=> L-Glutamate + NADPH + H+ (R00708, EC 1.2.1.88). Catalysed by RHH-type transcriptional regulator, proline utilization regulon repressor / proline dehydrogenase / delta 1-pyrroline-5-carboxylate dehydrogenase: Sden_0689.
- L-Alanine <=> Pyruvate. L-Alanine + 2-Oxoglutarate <=> Pyruvate + L-Glutamate (R00258, EC 2.6.1.2). Catalysed by alanine-synthesizing transaminase: Sden_1993.
- Pyruvate => L-Alanine. L-Alanine + NAD+ + H2O <=> Pyruvate + Ammonia + NADH + H+ (R00396, EC 1.4.1.1). Catalysed by alanine dehydrogenase: Sden_1741.
- L-Alanine => Pyruvate. L-Alanine + Glyoxylate <=> Pyruvate + Glycine (R00369, EC 2.6.1.44). Catalysed by alanine-glyoxylate transaminase / serine-glyoxylate transaminase / serine-pyruvate transaminase: Sden_0404, Sden_0552.
- L-Aspartate <=> Oxaloacetate. L-Aspartate + 2-Oxoglutarate <=> Oxaloacetate + L-Glutamate (R00355, EC 2.6.1.1). Catalysed by aspartate aminotransferase: Sden_1750.
- L-Aspartate => Oxaloacetate. L-Aspartate + H2O + Oxygen <=> Oxaloacetate + Ammonia + Hydrogen peroxide (R00357, EC 1.4.3.16). Catalysed by L-aspartate oxidase: Sden_2773.
- L-Asparagine => L-Aspartate. L-Asparagine + H2O <=> L-Aspartate + Ammonia (R00485, EC 3.5.1.1). Catalysed by L-asparaginase: Sden_1902.
- L-Aspartate <=> D-Aspartate (R00491, EC 5.1.1.13). Catalysed by aspartate racemase: Sden_1468.
- L-Aspartate <=> L-Asparagine. ATP + L-Aspartate + L-Glutamine + H2O <=> AMP + Diphosphate + L-Asparagine + L-Glutamate (R00578, EC 6.3.5.4). Catalysed by asparagine synthase (glutamine-hydrolysing): Sden_2075, Sden_3533, Sden_3771.
- L-Aspartate => N6-(1,2-Dicarboxyethyl)-AMP. GTP + IMP + L-Aspartate <=> GDP + Orthophosphate + N6-(1,2-Dicarboxyethyl)-AMP (R01135, EC 6.3.4.4). Catalysed by adenylosuccinate synthase: Sden_0509.
- N6-(1,2-Dicarboxyethyl)-AMP => Fumarate. N6-(1,2-Dicarboxyethyl)-AMP <=> Fumarate + AMP (R01083, EC 4.3.2.2). Catalysed by adenylosuccinate lyase: Sden_1826.
- L-Aspartate => N-Carbamoyl-L-aspartate. Carbamoyl phosphate + L-Aspartate <=> Orthophosphate + N-Carbamoyl-L-aspartate (R01397, EC 2.1.3.2). Catalysed by aspartate carbamoyltransferase catalytic subunit: Sden_2818.
- L-Aspartate => N-(L-Arginino)succinate. ATP + L-Citrulline + L-Aspartate <=> AMP + Diphosphate + N-(L-Arginino)succinate (R01954, EC 6.3.4.5). Catalysed by argininosuccinate synthase: Sden_0253.
- N-(L-Arginino)succinate => Fumarate. N-(L-Arginino)succinate <=> Fumarate + L-Arginine (R01086, EC 4.3.2.1). Catalysed by argininosuccinate lyase: Sden_0254.
